MapMan bin: Cellular respiration > oxidative phosphorylation > NADH dehydrogenase complex > non-core modules > alpha subcomplex > component NDUFA3
Species: Lactuca sativa
Database: MapMan bin assignment (PLAZA 5.0)
Identifier: 2.4.1.4.1.3
Parent bin: Cellular respiration > oxidative phosphorylation > NADH dehydrogenase complex > non-core modules > alpha subcomplex

Genes assigned to this bin (2):
- Lsat_1_v5_gn_4_39661
- Lsat_1_v5_gn_3_126500
